One subsystem of EMBL GEMs Nostoc calcicola FACHB 389, a genome-scale metabolic model of Nostoc calcicola FACHB 389: 14 reactions and 32 genes.
The model file names no subsystems; reactions are grouped by the subsystem or pathway that their identifiers have in BiGG, VMH, KEGG or MetaCyc, so a group may be only a fragment of its pathway.

reaction | equation | compartment | EC | gene rule | PMID
Calcium transport via ABC system | ATP [cytosol] + H2O [cytosol] + Calcium [extracellular space] => ADP [cytosol] + Calcium [cytosol] + H+ [cytosol] + Phosphate [cytosol] | several | 3.6.3.8 | WP_073642083.1 | -
Cytochrome c oxidase, synechocystis (2 protons) | 4 H+ [cytosol] + 0.5 O2 [periplasm] + 2 Ferrocytochrome c6 [periplasm] => 2 H+ [periplasm] + H2O [periplasm] + 2 Ferricytochrome c6 [periplasm] | several | - | WP_073643694.1 and WP_073644330.1 and WP_073644909.1 | -
Formate dehydrogenase (quinone-8: 2 protons) | Formate [cytosol] + 3 H+ [cytosol] + Ubiquinone-8 [cytosol] => CO2 [cytosol] + Ubiquinol-8 [cytosol] + 2 H+ [extracellular space] | several | 1.2.2.1 | WP_073643293.1 | -
NADH dehydrogenase (menaquinone-8 & 0 protons) | H+ + Menaquinone 8 + NADH => Menaquinol 8 + NAD+ | cytosol | - | WP_073640131.1 or WP_084177884.1 | -
NADH dehydrogenase (ubiquinone-8 ) | H+ + NADH + Ubiquinone-8 => NAD+ + Ubiquinol-8 | cytosol | - | WP_073638772.1 or WP_073640131.1 or WP_073643697.1 or WP_084177884.1 | -
NADH dehydrogenase (demethylmenaquinone-8 & 0 protons) | 2-Demethylmenaquinone 8 + H+ + NADH => 2-Demethylmenaquinol 8 + NAD+ | cytosol | - | WP_073640131.1 or WP_084177884.1 | -
NAD transhydrogenase | NAD+ + NADPH => NADH + NADP+ | cytosol | 1.6.1.3 | (WP_073642695.1 and WP_073642697.1) or (WP_073642695.1 and WP_073642696.1 and WP_073642697.1) | -
Pyruvate oxidase | H2O + Pyruvate + Ubiquinone-8 => Acetate + CO2 + Ubiquinol-8 | cytosol | - | WP_073640632.1 | -
NAD(P) transhydrogenase | NADH [cytosol] + NADP+ [cytosol] + 2 H+ [extracellular space] => 2 H+ [cytosol] + NAD+ [cytosol] + NADPH [cytosol] | several | 1.6.1.1 | WP_073642695.1 and WP_073642697.1 | -
NAD(P) transhydrogenase (periplasm) | NADH [cytosol] + NADP+ [cytosol] + 2 H+ [periplasm] => 2 H+ [cytosol] + NAD+ [cytosol] + NADPH [cytosol] | several | 1.6.1.1 | WP_073642695.1 and WP_073642697.1 | -
Thioredoxin reductase (NADPH) | H+ + NADPH + Oxidized thioredoxin => NADP+ + Reduced thioredoxin | cytosol | 1.8.1.9 | WP_073642396.1 or WP_073642726.1 | -
Cytochrome oxidase bd (plastocianine-8  2 protons) (periplasm) | 0.5 O2 + Plastoquinol => H2O + Plastoquinone | periplasm | - | WP_073639568.1 and WP_073639569.1 | -
NAD(P)H dehydrogenase (plastoquinone-8 & 3 protons) (periplasm) | 4 H+ [cytosol] + NADPH [cytosol] + Plastoquinone [periplasm] => NADP+ [cytosol] + 3 H+ [periplasm] + Plastoquinol [periplasm] | several | - | WP_006199065.1 and WP_073638772.1 and WP_073641942.1 and WP_073642489.1 and WP_073642490.1 and WP_073642492.1 and WP_073643278.1 and WP_073643302.1 and WP_073643902.1 and WP_073644148.1 and WP_073644149.1 and WP_073644150.1 and WP_073644368.1 and WP_073644369.1 and WP_073644370.1 and WP_073644408.1 | -
NAD(P)H dehydrogenase (plastoquinone-8 & 3 protons) (periplasm) | 4 H+ [cytosol] + NADH [cytosol] + Plastoquinone [periplasm] => NAD+ [cytosol] + 3 H+ [periplasm] + Plastoquinol [periplasm] | several | - | WP_006199065.1 and WP_073638772.1 and WP_073641942.1 and WP_073642489.1 and WP_073642490.1 and WP_073642492.1 and WP_073643278.1 and WP_073643302.1 and WP_073643902.1 and WP_073644148.1 and WP_073644149.1 and WP_073644150.1 and WP_073644368.1 and WP_073644369.1 and WP_073644370.1 and WP_073644408.1 | -

Subsystem: Oxidative Phosphorylation